DTTP biosynthesis in Salinimonas iocasae

Class: Pyrimidine metabolism. Proteins placed by automatic annotation (unreviewed entries).

Member: thymidylate synthase (EC 2.1.1.45). Genes: thyA (FBQ74_14700, A0A5B7YJA2)
  dUMP + (6R)-5,10-methylene-5,6,7,8-tetrahydrofolate = 7,8-dihydrofolate + dTMP [RHEA:12104]
